Pathway: Base excision repair - Candidatus Riesia sp. GBBU
KEGG pathway rig03410
Organism: Candidatus Riesia sp. GBBU (Prokaryotes > Bacteria > Enterobacteria > Riesia)
Projected from a reference pathway through KEGG orthologs, so not all of it need apply to this organism.
Only part of this genome's gene assignments is listed here.
Class: Genetic Information Processing > Replication and repair

[Genes]
AOQ88_02100: hypothetical protein [K01972; EC 6.5.1.2]
